GMP biosynthesis via salvage pathway in Lactococcus garvieae Lg2

Class: Purine metabolism. Proteins placed by automatic annotation (unreviewed entries).

Sub-pathway: GMP from guanine
Step 1 of 1: hypoxanthine phosphoribosyltransferase (EC 2.4.2.8). Genes: LCGL_0015 (F9VGJ2)
  IMP + diphosphate = hypoxanthine + 5-phospho-alpha-D-ribose 1-diphosphate [RHEA:17973]
  GMP + diphosphate = guanine + 5-phospho-alpha-D-ribose 1-diphosphate [RHEA:25424]
